L-histidine degradation into L-glutamate in Acetobacter lovaniensis

Class: Amino-acid degradation. Proteins placed by automatic annotation (unreviewed entries).

Sub-pathway: N-formimidoyl-L-glutamate from L-histidine
Step 1 of 3: histidine ammonia-lyase (EC 4.3.1.3). Genes: hutH (HNR55_000889, A0A841QDX9)
  L-histidine = trans-urocanate + NH4(+) [RHEA:21232]
Step 2 of 3: urocanate hydratase (EC 4.2.1.49). Genes: hutU (HNR55_000890, A0A841QDL5)
  4-imidazolone-5-propanoate = trans-urocanate + H2O [RHEA:13101]
Step 3 of 3: imidazolonepropionase (EC 3.5.2.7). Genes: hutI (HNR55_000893, A0A841QD33)
  4-imidazolone-5-propanoate + H2O = N-formimidoyl-L-glutamate [RHEA:23660]
